Pathway: Ribosome biogenesis in eukaryotes - Variovorax paradoxus B4
KEGG pathway vpd03008
Organism: Variovorax paradoxus B4 (Prokaryotes > Bacteria > Betaproteobacteria > Variovorax)
Derived from the reference map by orthology, which does not show that the pathway is active here.
Class: Genetic Information Processing > Translation

Genes
* rnc (VAPA_1c14950): ribonuclease 3 Rnc [K03685; EC 3.1.26.3]
* orn (VAPA_1c15750): oligoribonuclease Orn [K13288; EC 3.1.-.-]
* VAPA_1c21590: putative serine/threonine-protein kinase, RIO1 family [K07178; EC 2.7.11.1]
